Serine biosynthesis in Salipaludibacillus LMS25

Genome GCF_024362805.1 (Bacilli); 3 of 4 orthologous groups present.

- SerA, Phosphoglycerate dehydrogenase (COG0111; EC 1.1.1.95): MM221_RS16100 (WP_255235292.1, 316 aa), MM221_RS19085 (WP_255235810.1, 537 aa)
- SerC, Phosphoserine aminotransferase (COG1932; EC 2.6.1.52): MM221_RS17045 (WP_255235438.1, 361 aa)
- GlyA, Glycine/serine hydroxymethyltransferase (COG0112; EC 2.1.2.1): MM221_RS06950 (WP_255237475.1, 421 aa)
Not found in this genome: SerB (COG0560)
